Il6st
Organism: Mus musculus (translated from human by orthology)
Modification: phosphorylation
Evidence: text mining, prediction, high-throughput screens or automatic expansion of pathway diagrams; not curated as such by hand; the effect may be indirect
Protein name: Interleukin-6 receptor subunit beta

Proteins and sites reported downstream:
1. Stat3: Tyr704 [BEL-Large-Corpus, REACH; PMID 11322950, 18060032, 22545054, 26406371, 30918582, 32509786]; Tyr705 [BEL-Large-Corpus, REACH; PMID 11322950, 18060032, 22545054, 26406371, 30918582, 32509786]